Pathway: Cysteine and methionine metabolism - Brevibacterium sp. CS2
KEGG pathway bri00270
Organism: Brevibacterium sp. CS2 (Prokaryotes > Bacteria > Actinomycetota > Brevibacterium)
Genes are placed on KEGG's reference pathway by orthology. The organism may not use every step.
Class: Metabolism > Amino acid metabolism

Cysteine and methionine are sulfur-containing amino acids. Cysteine is synthesized from serine through different pathways in different organism groups. In bacteria and plants, cysteine is converted from serine (via acetylserine) by transfer of hydrogen sulfide. In animals, methionine-derived homocysteine is used as sulfur source and its condensation product with serine (cystathionine) is converted to cysteine. Cysteine is metabolized to pyruvate in multiple routes. Methionine is an essential amino acid, which animals cannot synthesize. In bacteria and plants, methionine is synthesized from aspartate. S-Adenosylmethionine (SAM), synthesized from methionine and ATP, is a methyl group donor in many important transfer reactions including DNA methylation for regulation of gene expression. SAM may also be used to regenerate methionine in the methionine salvage pathway.

[Methionine biosynthesis, aspartate => homoserine => methionine (module M00017, complete in this genome)]
1. L-Aspartate => 4-Phospho-L-aspartate. ATP + L-Aspartate <=> ADP + 4-Phospho-L-aspartate (R00480, EC 2.7.2.4). Catalysed by aspartate kinase: FDF13_01315.
2. 4-Phospho-L-aspartate => L-Aspartate 4-semialdehyde. L-Aspartate 4-semialdehyde + Orthophosphate + NADP+ <=> 4-Phospho-L-aspartate + NADPH + H+ (R02291, EC 1.2.1.11). Catalysed by aspartate-semialdehyde dehydrogenase: FDF13_01310.
3. L-Aspartate 4-semialdehyde <=> L-Homoserine. L-Homoserine + NAD+ <=> L-Aspartate 4-semialdehyde + NADH + H+ (R01773, EC 1.1.1.3). Catalysed by homoserine dehydrogenase: FDF13_09355. Alternatively: L-Homoserine + NADP+ <=> L-Aspartate 4-semialdehyde + NADPH + H+ (R01775, EC 1.1.1.3). Catalysed by homoserine dehydrogenase: FDF13_09355.
4. L-Homoserine <=> O-Succinyl-L-homoserine. Succinyl-CoA + L-Homoserine <=> CoA + O-Succinyl-L-homoserine (R01777, EC 2.3.1.46). Catalysed by homoserine O-acetyltransferase/O-succinyltransferase: FDF13_11285.
5. O-Succinyl-L-homoserine => L-Cystathionine. O-Succinyl-L-homoserine + L-Cysteine <=> L-Cystathionine + Succinate (R03260, EC 2.5.1.48). Catalysed by cystathionine gamma-synthase: FDF13_05110, FDF13_06460.
6. From the product of step 3: L-Homoserine => O-Phospho-L-homoserine. ATP + L-Homoserine <=> ADP + O-Phospho-L-homoserine (R01771, EC 2.7.1.39). Catalysed by homoserine kinase: thrB (FDF13_09365).
7. O-Phospho-L-homoserine => L-Cystathionine. Reaction R13363. No gene is listed for this step.
8. L-Cystathionine => L-Homocysteine. L-Cystathionine + H2O <=> L-Homocysteine + Ammonia + Pyruvate (R01286, EC 4.4.1.13). Catalysed by cysteine-S-conjugate beta-lyase: FDF13_00315, FDF13_12855.
9. L-Homocysteine => L-Methionine. 5-Methyltetrahydropteroyltri-L-glutamate + L-Homocysteine <=> Tetrahydropteroyltri-L-glutamate + L-Methionine (R04405, EC 2.1.1.14). Catalysed by 5-methyltetrahydropteroyltriglutamate--homocysteine methyltransferase: FDF13_05400, FDF13_12795.

[Methionine degradation (module M00035, complete in this genome)]
1. L-Methionine => S-Adenosyl-L-methionine. Orthophosphate + Diphosphate + S-Adenosyl-L-methionine <=> ATP + L-Methionine + H2O (R00177, EC 2.5.1.6). Catalysed by S-adenosylmethionine synthetase: FDF13_11770.
2. S-Adenosyl-L-methionine => S-Adenosyl-L-homocysteine. S-Adenosyl-L-methionine + DNA cytosine <=> S-Adenosyl-L-homocysteine + 5-Methylcytosine in DNA (R04858, EC 2.1.1.37). Catalysed by DNA (cytosine-5)-methyltransferase 1: FDF13_03355, FDF13_14550.
3. S-Adenosyl-L-homocysteine => L-Homocysteine. S-Adenosyl-L-homocysteine + H2O <=> Adenosine + L-Homocysteine (R00192, EC 3.13.2.1). Catalysed by adenosylhomocysteinase: FDF13_08170.
4. L-Serine + L-Homocysteine => L-Cystathionine. L-Serine + L-Homocysteine <=> L-Cystathionine + H2O (R01290, EC 4.2.1.22). Catalysed by cystathionine beta-synthase: FDF13_05115.

[Cysteine biosynthesis, serine => cysteine (module M00021, complete in this genome)]
1. L-Serine <=> O-Acetyl-L-serine. L-Serine + Acetyl-CoA <=> O-Acetyl-L-serine + CoA (R00586, EC 2.3.1.30). Catalysed by serine O-acetyltransferase: cysE (FDF13_14245).
2. O-Acetyl-L-serine + Hydrogen sulfide => L-Cysteine. O-Acetyl-L-serine + Hydrogen sulfide <=> L-Cysteine + Acetate (R00897, EC 2.5.1.47). Catalysed by cysteine synthase: cysK (FDF13_14250).

[Further reactions]
* S-Adenosylmethioninamine => 5'-Methylthioadenosine. S-Adenosylmethioninamine + Putrescine <=> 5'-Methylthioadenosine + Spermidine (R01920, EC 2.5.1.16). Catalysed by spermidine synthase: FDF13_01385.
* 5'-Methylthioadenosine => S-Methyl-5-thio-D-ribose 1-phosphate. 5'-Methylthioadenosine + Orthophosphate <=> Adenine + S-Methyl-5-thio-D-ribose 1-phosphate (R01402, EC 2.4.2.28). Catalysed by purine-nucleoside/S-methyl-5'-thioadenosine phosphorylase / adenosine deaminase: pgeF (FDF13_12605).
* Methanethiol => L-Methionine. O-Acetyl-L-homoserine + Methanethiol <=> L-Methionine + Acetate (R00651, EC 2.5.1.49). Catalysed by O-acetylhomoserine (thiol)-lyase: FDF13_05370, FDF13_07505, FDF13_09850, FDF13_11290.
* L-Homocysteine => L-Methionine. S-Methyl-L-methionine + L-Homocysteine <=> 2 L-Methionine (R11063, EC 2.1.1.10). Catalysed by homocysteine S-methyltransferase: mmuM (FDF13_04690).
* L-Homoserine => O-Acetyl-L-homoserine. Acetyl-CoA + L-Homoserine <=> CoA + O-Acetyl-L-homoserine (R01776, EC 2.3.1.31). Catalysed by homoserine O-acetyltransferase/O-succinyltransferase: FDF13_11285.
* O-Acetyl-L-homoserine => L-Homocysteine. O-Acetyl-L-homoserine + Hydrogen sulfide <=> L-Homocysteine + Acetate (R01287, EC 2.5.1.49). Catalysed by O-acetylhomoserine (thiol)-lyase: FDF13_05370, FDF13_07505, FDF13_09850, FDF13_11290.
* O-Acetyl-L-homoserine => L-Homocysteine. O-Acetyl-L-homoserine + Thiosulfate + Thioredoxin + H+ <=> L-Homocysteine + Sulfite + Thioredoxin disulfide + Acetate (R02026). Catalysed by cystathionine gamma-synthase: FDF13_05110, FDF13_06460; O-acetylhomoserine (thiol)-lyase: FDF13_05370, FDF13_07505, FDF13_09850, FDF13_11290.
* O-Acetyl-L-homoserine => L-Cystathionine. O-Acetyl-L-homoserine + L-Cysteine <=> L-Cystathionine + Acetate (R03217, EC 2.5.1.48). Catalysed by cystathionine gamma-synthase: FDF13_05110, FDF13_06460.
* O-Succinyl-L-homoserine => 2-Oxobutanoate. O-Succinyl-L-homoserine + H2O <=> 2-Oxobutanoate + Succinate + Ammonia (R00999, EC 2.5.1.48). Catalysed by cystathionine gamma-synthase: FDF13_05110, FDF13_06460.
* 2-Oxobutanoate <=> (S)-2-Aminobutanoate. (S)-2-Aminobutanoate + 2-Oxoglutarate <=> 2-Oxobutanoate + L-Glutamate (R10991, EC 2.6.1.42). Catalysed by branched-chain amino acid aminotransferase: FDF13_14040.
* O-Succinyl-L-homoserine => L-Homocysteine. O-Succinyl-L-homoserine + Hydrogen sulfide <=> L-Homocysteine + Succinate (R01288, EC 2.5.1.48). Catalysed by cystathionine gamma-synthase: FDF13_05110, FDF13_06460.
* L-Cysteine <=> Pyruvate. L-Cysteine + H2O <=> Hydrogen sulfide + Pyruvate + Ammonia (R00782, EC 4.4.1.13). Catalysed by cysteine-S-conjugate beta-lyase: FDF13_00315, FDF13_12855.
* Mercaptopyruvate => Pyruvate. Mercaptopyruvate + Thioredoxin <=> Hydrogen sulfide + Pyruvate + Thioredoxin disulfide (R03105, EC 2.8.1.2). Catalysed by thiosulfate/3-mercaptopyruvate sulfurtransferase: FDF13_07140, FDF13_08830, FDF13_08965.
* L-Cystine => Thiocysteine. L-Cystine + H2O <=> Pyruvate + Ammonia + Thiocysteine (R02408, EC 4.4.1.13). Catalysed by cysteine-S-conjugate beta-lyase: FDF13_00315, FDF13_12855.
* L-Serine => Dehydroalanine. L-Serine <=> Dehydroalanine + H2O (R00590, EC 4.3.1.17). Catalysed by L-serine dehydratase: FDF13_02635.
* O-Phospho-L-serine <=> 3-Phosphonooxypyruvate. O-Phospho-L-serine + 2-Oxoglutarate <=> 3-Phosphonooxypyruvate + L-Glutamate (R04173, EC 2.6.1.52). Catalysed by phosphoserine aminotransferase: FDF13_06310.
* 3-Phosphonooxypyruvate <=> 3-Phospho-D-glycerate. 3-Phospho-D-glycerate + NAD+ <=> 3-Phosphonooxypyruvate + NADH + H+ (R01513, EC 1.1.1.95). Catalysed by D-3-phosphoglycerate dehydrogenase / 2-oxoglutarate reductase: FDF13_14055.
* O-Phospho-L-serine => L-Cysteine. O-Phospho-L-serine + Hydrogen sulfide <=> L-Cysteine + Orthophosphate (R07274, EC 2.5.1.47). Catalysed by cysteine synthase: cysK.
* (2R)-3-Sulfolactate <=> 3-Sulfopyruvate. (2R)-3-Sulfolactate + NAD+ <=> 3-Sulfopyruvate + NADH + H+ (R07136, EC 1.1.1.37). Catalysed by malate dehydrogenase: FDF13_12330.

[Compounds on the reference map, across all species]
S-Adenosyl-L-methionine; S-Adenosyl-L-homocysteine; Pyruvate; L-Alanine; L-Aspartate; Glutathione; Sulfate; L-Serine; L-Methionine; Sulfite; L-Cysteine; 2-Oxobutanoate; L-Homocysteine; 5'-Methylthioadenosine; 3-Phospho-D-glycerate; L-Homoserine; Hydrogen sulfide; Methanethiol; L-Aspartate 4-semialdehyde; L-Cystine; L-Cysteate; 3-Sulfino-L-alanine; D-Cysteine; Mercaptopyruvate; O-Acetyl-L-serine; O-Phospho-L-serine; O-Acetyl-L-homoserine; O-Phospho-L-homoserine; O-Succinyl-L-homoserine; S-Adenosylmethioninamine; 4-Methylthio-2-oxobutanoic acid; 1-Aminocyclopropane-1-carboxylate; L-Homocystine; Thiocysteine; Dehydroalanine; L-Cystathionine; (S)-2-Aminobutanoate; L-Methionine S-oxide; 4-Phospho-L-aspartate; 5-Methylthio-D-ribose; N-Formylmethionine; 3-Phosphonooxypyruvate; S-Inosyl-L-homocysteine; S-Ribosyl-L-homocysteine; S-Methyl-5-thio-D-ribose 1-phosphate; S-Methyl-5-thio-D-ribulose 1-phosphate; Nicotianamine; Aminoacyl-L-methionine; S-Glutathionyl-L-cysteine; 3-Sulfinylpyruvate; 3-Sulfopyruvate; 3-Mercaptolactate; S-Sulfo-L-cysteine; Ethylene; 3-(Methylthio)propanoate; Sulfur dioxide; 1-Deoxy-D-xylulose 5-phosphate; HSO3-; (S)-3-Sulfolactate; (2R)-3-Sulfolactate; 1,2-Dihydroxy-5-(methylthio)pent-1-en-3-one; 2,3-Diketo-5-methylthiopentyl-1-phosphate; 2-Hydroxy-3-keto-5-methylthiopentenyl-1-phosphate; N-Acyl-L-homoserine lactone; 5'-S-Methyl-5'-thioinosine; gamma-L-Glutamyl-L-2-aminobutyrate; Ophthalmate; S-Methyl-1-thio-D-xylulose 5-phosphate

[Modules complete in this genome]
* Cysteine biosynthesis, serine => cysteine (M00021)
* Methionine degradation (M00035)
* Methionine biosynthesis, aspartate => homoserine => methionine (M00017)

[Related pathways]
* Glycolysis / Gluconeogenesis; Alanine, aspartate and glutamate metabolism; Glycine, serine and threonine metabolism; Valine, leucine and isoleucine biosynthesis; Taurine and hypotaurine metabolism; Glutathione metabolism; Pyruvate metabolism; Propanoate metabolism; Pantothenate and CoA biosynthesis; Terpenoid backbone biosynthesis; Sulfur metabolism
